Phosphatidylserine biosynthesis in Vireo altiloquus

Class: Phospholipid metabolism. Proteins placed by automatic annotation (unreviewed entries).

Member: L-serine-phosphatidylethanolamine phosphatidyltransferase (EC 2.7.8.29). Genes: Ptdss1_0 (VIRALT_R06502, A0A7K5L8M8)
  a 1,2-diacyl-sn-glycero-3-phosphoethanolamine + L-serine = a 1,2-diacyl-sn-glycero-3-phospho-L-serine + ethanolamine [RHEA:27606]
  1-octadecanoyl-2-(9Z-octadecenoyl)-sn-glycero-3-phosphoethanolamine + L-serine = 1-octadecanoyl-2-(9Z-octadecenoyl)-sn-glycero-3-phospho-L-serine + ethanolamine [RHEA:40795]
  1-(1Z-octadecenyl)-2-(4Z,7Z,10Z,13Z,16Z,19Z-docosahexaenoyl)-sn-glycero-3-phosphoethanolamine + L-serine = 1-(1Z-octadecenyl)-2-(4Z,7Z,10Z,13Z,16Z,19Z-docosahexaenoyl)-sn-glycero-3-phospho-L-serine + ethanolamine [RHEA:41496]
  1-octadecanoyl-2-(4Z,7Z,10Z,13Z,16Z,19Z-docosahexaenoyl)-sn-glycero-3-phosphoethanolamine + L-serine = 1-octadecanoyl-2-(4Z,7Z,10Z,13Z,16Z,19Z-docosahexaenoyl)-sn-glycero-3-phosphoserine + ethanolamine [RHEA:41492]
  1-(1Z-octadecenyl)-2-(9Z-octadecenoyl)-sn-glycero-3-phosphoethanolamine + L-serine = 1-(1Z-octadecenyl)-2-(9Z-octadecenoyl)-sn-glycero-3-phospho-L-serine + ethanolamine [RHEA:41600]
  1-hexadecanoyl-2-(4Z,7Z,10Z,13Z,16Z,19Z-docosahexaenoyl)-sn-glycero-3-phosphoethanolamine + L-serine = 1-hexadecanoyl-2-(4Z,7Z,10Z,13Z,16Z,19Z-docosahexaenoyl)-sn-glycero-3-phosphoserine + ethanolamine [RHEA:41488]
  1-octadecanoyl-2-(5Z,8Z,11Z,14Z)-eicosatetraenoyl-sn-glycero-3-phosphoethanolamine + L-serine = 1-octadecanoyl-2-(5Z,8Z,11Z,14Z)-eicosatetraenoyl-sn-glycero-3-phosphoserine + ethanolamine [RHEA:41500]
  1-hexadecanoyl-2-(9Z-octadecenoyl)-sn-glycero-3-phosphoethanolamine + L-serine = 1-hexadecanoyl-2-(9Z-octadecenoyl)-sn-glycero-3-phospho-L-serine + ethanolamine [RHEA:41484]
  1-(1Z-octadecenyl)-2-(5Z,8Z,11Z,14Z- eicosatetraenoyl)-sn-glycero-3-phosphoethanolamine + L-serine = 1-(1Z-octadecenyl)-2-(5Z,8Z,11Z,14Z-eicosatetraenoyl)-sn-glycero-3-phospho-L-serine + ethanolamine [RHEA:41604]
Member: L-serine-phosphatidylethanolamine phosphatidyltransferase (EC 2.7.8.29). Genes: Ptdss1_1 (VIRALT_R11280, A0A7K5LAL9)
  a 1,2-diacyl-sn-glycero-3-phosphoethanolamine + L-serine = a 1,2-diacyl-sn-glycero-3-phospho-L-serine + ethanolamine [RHEA:27606]
  a 1,2-diacyl-sn-glycero-3-phosphocholine + L-serine = a 1,2-diacyl-sn-glycero-3-phospho-L-serine + choline [RHEA:45088]
